Thiamine diphosphate biosynthesis in Anaerovibrio lipolyticus

Class: Cofactor biosynthesis. Proteins placed by automatic annotation (unreviewed entries).

Sub-pathway: 4-methyl-5-(2-phosphoethyl)-thiazole from 5-(2-hydroxyethyl)-4-methylthiazole
Step 1 of 1: hydroxyethylthiazole kinase (EC 2.7.1.50). Genes: thiM (NZ47_03730, A0A0B2K389)
  5-(2-hydroxyethyl)-4-methylthiazole + ATP = 4-methyl-5-(2-phosphooxyethyl)-thiazole + ADP + H(+) [RHEA:24212]

Sub-pathway: thiamine phosphate from 4-amino-2-methyl-5-diphosphomethylpyrimidine and 4-methyl-5-(2-phosphoethyl)-thiazole
Step 1 of 1: thiamine phosphate synthase (EC 2.5.1.3). Genes: thiE (NZ47_07130, A0A0B2JUK3)
  2-[(2R,5Z)-2-carboxy-4-methylthiazol-5(2H)-ylidene]ethyl phosphate + 4-amino-2-methyl-5-(diphosphooxymethyl)pyrimidine + 2 H(+) = thiamine phosphate + CO2 + diphosphate [RHEA:47844]
  4-methyl-5-(2-phosphooxyethyl)-thiazole + 4-amino-2-methyl-5-(diphosphooxymethyl)pyrimidine + H(+) = thiamine phosphate + diphosphate [RHEA:22328]
  2-(2-carboxy-4-methylthiazol-5-yl)ethyl phosphate + 4-amino-2-methyl-5-(diphosphooxymethyl)pyrimidine + 2 H(+) = thiamine phosphate + CO2 + diphosphate [RHEA:47848]

Not placed at a step:
Member: phosphomethylpyrimidine synthase (EC 4.1.99.17). Genes: thiC (NZ47_13380, A0A0B2JPL6)
  5-amino-1-(5-phospho-beta-D-ribosyl)imidazole + S-adenosyl-L-methionine = 4-amino-2-methyl-5-(phosphooxymethyl)pyrimidine + CO + 5'-deoxyadenosine + formate + L-methionine + 3 H(+) [RHEA:24840]
